Organism: Flavobacterium degerlachei. Proteins placed by automatic annotation (unreviewed entries).

Member: ribonucleoside-diphosphate reductase (EC 1.17.4.1). Genes: SAMN05444338_11918 (A0A1H3FUR6)
  a 2'-deoxyribonucleoside 5'-diphosphate + [thioredoxin]-disulfide + H2O = a ribonucleoside 5'-diphosphate + [thioredoxin]-dithiol [RHEA:23252]
Other members. Genes: SAMN05444338_11917 (A0A1H3FXA5)

Pathway: DNA replication (genetic information processing) in Flavobacterium degerlachei.
